# Slc39a5
Organism: Mus musculus (translated from human by orthology)
Evidence: text mining, prediction, high-throughput screens or automatic expansion of pathway diagrams; not curated as such by hand
Identifier: Q9D856
Protein name: Zinc transporter ZIP5

Text-mined or predicted regulation:
Transcription factors without a cited paper, each regulates transcription of Slc39a5: Batf, Bhlhe40, Brca1, Ccnt2, Cebpb, Chd2, Ctcf, E2f4, E2f6, Ebf1, Egr1, Ep300, Fos, Fosl1, Fosl2, Foxa1, Foxa2, Gabpa, Gata2, Hdac2, Hey1, Hmgn3, Irf1, Jun, Junb, Jund, Max, Mxi1, Myc, Nfya, Nfyb, Nrf1, Rad21, Rfx5, Sin3a, Sirt6, Smarcc1, Smc3, Sp1, Sp2, Spi1, Srf, Stat1, Tal1, Tbp, Tfap2c, Usf1, Usf2, Yy1, Zeb1 [ENCODE-distal]; Hnf4a [ARACNe-GTEx, PAZAR, DoRothEA confidence D]